Organism: Carica papaya
Source: MapMan bin assignment (PLAZA 5.0)

Genes assigned to this bin (1):
- Cpa.g.sc264.14

MapMan bin: Nucleotide metabolism > purines > catabolism > guanosine deaminase (GSDA)
Identifier: 6.1.5.2
Parent bin: Nucleotide metabolism > purines > catabolism
